Path2Models BMID000000141359: Starch and sucrose metabolism
Organism: Drosophila persimilis
20 reactions and 47 genes.
The model assigns no subsystems; reactions are grouped by the KEGG pathway of their KEGG reaction, so a group may be only a fragment of its pathway. Arrows are two-way because the pipeline did not curate directions.

- beta-D-fructofuranose 6-phosphate(2-) ⇌ alpha-D-glucose 6-phosphate(2-) in the intracellular. alpha-D-Glucose 6-phosphate ketol-isomerase (EC 5.3.1.9), encoded by Pgi.
- alpha-D-glucose 6-phosphate(2-) ⇌ alpha-D-glucose 1-phosphate(2-) in the intracellular. alpha-D-Glucose 1-phosphate 1,6-phosphomutase (EC 5.4.2.10, 5.4.2.2, 5.4.2.5, 5.4.2.6, 5.4.2.8), encoded by Pgm2a or Pgm1.
- H(+) + diphosphate(3-) + UDP-D-glucose(2-) ⇌ H(+) + UTP (3-) + alpha-D-glucose 1-phosphate(2-) in the intracellular. UTP:alpha-D-glucose-1-phosphate uridylyltransferase (EC 2.7.7.9), encoded by UGP.
- linear maltodextrin + alpha-D-glucose 1-phosphate(2-) ⇌ starch + phosphate in the intracellular. 1,4-alpha-D-Glucan:orthophosphate alpha-D-glucosyltransferase (EC 2.4.1.1), encoded by LOC6588849.
- linear maltodextrin + alpha-D-glucose ⇌ starch + H2O in the intracellular. Dextrin 6-alpha-D-glucanohydrolase (EC 3.2.1.33), encoded by LOC6590563.
- linear maltodextrin ⇌ starch in the intracellular. 1,4-alpha-D-Glucan:1,4-alpha-D-glucan 6-alpha-D-(1,4-alpha-D-glucano)-transferase (EC 2.4.1.18), encoded by AGBE.
- starch ⇌ starch + H2O in the intracellular. 1,4-alpha-D-Glucan glucanohydrolase (EC 3.2.1.1), encoded by LOC6601604 or LOC6602128.
- H(+) + alpha-D-glucose 6-phosphate(2-) + ADP ⇌ ATP + alpha-D-glucose in the intracellular. ATP:alpha-D-glucose 6-phosphotransferase (EC 2.7.1.1, 2.7.1.2), encoded by LOC6591196 or Hex-A or LOC6591646 or Hex-t1 or G6P or LOC6595753.
- H2O + alpha-D-glucose 6-phosphate(2-) ⇌ phosphate + alpha-D-glucose in the intracellular. alpha-D-Glucose 6-phosphate phosphohydrolase (EC 3.1.3.9), encoded by G6P or LOC6591196 or Hex-A or LOC6591646 or Hex-t1 or LOC6595753.
- sucrose + H2O ⇌ beta-D-fructofuranose + alpha-D-glucose in the intracellular. sucrose alpha-glucohydrolase (EC 3.2.1.20, 3.2.1.21, 3.2.1.22, 3.2.1.26, 3.2.1.48), encoded by LOC6589987 or LOC6589983 or LOC6590437 or LOC6590438 or LOC6589984 or LOC6589988 or LOC6595496 or LOC6595497.
- maltose + H2O ⇌ 2 alpha-D-glucose in the intracellular. maltose glucohydrolase (EC 3.2.1.20), encoded by LOC6589987 or LOC6589983 or LOC6590437 or LOC6590438 or LOC6589984 or LOC6589988 or LOC6595496 or LOC6595497 or LOC6590563.
- H(+) + ADP + beta-D-fructofuranose 6-phosphate(2-) ⇌ beta-D-fructofuranose + ATP in the intracellular. ATP:D-fructose 6-phosphotransferase (EC 2.7.1.1, 2.7.1.4), encoded by LOC6591196 or Hex-A or LOC6591646 or Hex-t1.
- H(+) + UDP + alpha,alpha-trehalose 6-phosphate(2-) ⇌ alpha-D-glucose 6-phosphate(2-) + UDP-D-glucose(2-) in the intracellular. UDPglucose:D-glucose-6-phosphate 1-alpha-D-glucosyltransferase (EC 2.4.1.15), encoded by Tps1.
- H2O + UDP-D-glucose(2-) + 2 NAD(+) ⇌ 3 H(+) + 2 NADH(2-) + UDP-alpha-D-glucuronate(3-) in the intracellular. UDP-glucose:NAD+ 6-oxidoreductase (EC 1.1.1.22), encoded by sgl.
- acceptor beta-D-glucuronoside + UDP ⇌ a primary alcohol + UDP-alpha-D-glucuronate(3-) in the intracellular. UDPglucuronate beta-D-glucuronosyltransferase (acceptor-unspecific) (EC 2.4.1.17), encoded by Ugt49B1 or Ugt304A1 or Ugt35A1 or LOC6594479 or LOC6594478 or Ugt35C1 or Ugt303A1 or Ugt307A1 or Ugt317A1 or Ugt37C2 or Ugt37E1 or Ugt37D1 or LOC6588739 or LOC6588742 or Ugt316A1 or LOC6593809 or LOC6593810.
- acceptor beta-D-glucuronoside + H2O ⇌ D-glucopyranuronate + a primary alcohol in the intracellular. beta-D-glucuronoside glucuronosohydrolase (EC 3.2.1.31), encoded by LOC6601543 or LOC6601542.
- H(+) + UDP-alpha-D-glucuronate(3-) ⇌ CO(2) + UDP-alpha-D-xylose in the intracellular. UDP-D-glucuronate carboxy-lyase (UDP-D-xylose-forming) (EC 4.1.1.35), encoded by Uxs.
- UDP + linear maltodextrin ⇌ UDP-D-glucose(2-) + linear maltodextrin in the intracellular. UDP-glucose:glycogen 4-alpha-D-glucosyltransferase (EC 2.4.1.11), encoded by GlyS.
- maltose ⇌ D-glucopyranose + linear maltodextrin in the intracellular. 1,4-alpha-D-Glucan:1,4-alpha-D-glucan 4-alpha-D-glycosyltransferase (EC 2.4.1.25), encoded by LOC6590563 or LOC6589987 or LOC6589983 or LOC6590437 or LOC6590438 or LOC6589984 or LOC6589988 or LOC6595496 or LOC6595497.
- H2O + alpha,alpha-trehalose 6-phosphate(2-) ⇌ alpha,alpha-trehalose + phosphate in the intracellular. Trehalose-6-phosphate phosphohydrolase (EC 3.1.3.12), encoded by Tps1 or Dper_GL25814.

Genes: Pgi, Pgm2a, Pgm1, LOC6591196, Hex-A, LOC6591646, Hex-t1, G6P, LOC6595753, LOC6601543, LOC6601542, UGP, Ugt49B1, Ugt304A1, Ugt35A1, LOC6594479, LOC6594478, Ugt35C1, Ugt303A1, Ugt307A1, Ugt317A1, Ugt37C2, Ugt37E1, Ugt37D1, LOC6588739, LOC6588742, Ugt316A1, LOC6593809, LOC6593810, sgl, LOC6589987, LOC6589983, LOC6590437, LOC6590438, LOC6589984, LOC6589988, LOC6595496, LOC6595497, Uxs, Tps1, GlyS, LOC6590563, AGBE, Dper_GL25814, LOC6601604, LOC6602128, LOC6588849